Organism: Rattus norvegicus (translated from human by orthology)
Evidence: text mining, prediction, high-throughput screens or automatic expansion of pathway diagrams; not curated as such by hand

Text-mined or predicted regulation:
- A0A8I6G4B8 acts on [this gene product] [REACH, Sparser; PMID 10580085]
- Ins1 (Insulin-1) acts on [this gene product] [REACH, Sparser; PMID 10580085]
- Transcription factors without a cited paper, each regulates transcription of [this gene product]: E2f4, Egr1, Esr1, Ets1, Gata2, Hnf4a, Mitf, Tfap2c [PAZAR, DoRothEA confidence D]; Gtf2b, Pax5 [ENCODE-proximal]; Mbd1 [ReMap, DoRothEA confidence D]

Target: Fam168b
Identifier: D4AEP3
Protein name: Myelin-associated neurite-outgrowth inhibitor